Acetyl-CoA biosynthesis in Vibrio hangzhouensis

Class: Metabolic intermediate biosynthesis. Proteins placed by automatic annotation (unreviewed entries).

Sub-pathway: acetyl-CoA from acetate
Step 1 of 2: acetate kinase (EC 2.7.2.1). Genes: ackA (SAMN04488244_106110, A0A1H5WYC7), ackA (SAMN04488244_11159, A0A1H5Z968)
  acetate + ATP = acetyl phosphate + ADP [RHEA:11352]
Step 2 of 2: phosphate acetyltransferase (EC 2.3.1.8). Genes: SAMN04488244_11160 (A0A1H5Z977)
  acetyl-CoA + phosphate = acetyl phosphate + CoA [RHEA:19521]
